RNA processing > organelle machinery > RNA modification > C-to-U RNA editing > PPR-type RNA editing factor activities > RNA editing factor (CREF7)
Schrenkiella parvula, MapMan bin assignment (PLAZA 5.0)

Identifier: 16.11.3.3.4.34
Parent bin: RNA processing > organelle machinery > RNA modification > C-to-U RNA editing > PPR-type RNA editing factor activities

Genes assigned to this bin (1):
- Sp2g30210
